Organism: Brasilonema sennae CENA114. Proteins placed by automatic annotation (unreviewed entries).

Member: N-acetylmuramic acid 6-phosphate etherase (EC 4.2.1.126). Genes: murQ (DP114_14515, A0A856ME10)
  N-acetyl-D-muramate 6-phosphate + H2O = N-acetyl-D-glucosamine 6-phosphate + (R)-lactate [RHEA:26410]

Pathway: N-acetylmuramate degradation (amino-sugar metabolism) in Brasilonema sennae CENA114.
